# Glycerophospholipid metabolism - Folsomia candida
KEGG pathway fcd00564
Organism: Folsomia candida (Eukaryotes > Animals > other Arthropods > Springtails)
Derived from the reference map by orthology, which does not show that the pathway is active here.
Class: Metabolism > Lipid metabolism

## Phosphatidylcholine (PC) biosynthesis, choline => PC (module M00090, complete in this genome)
(1) Choline => Choline phosphate. ATP + Choline <=> ADP + Choline phosphate (R01021, EC 2.7.1.32). Catalysed by choline/ethanolamine kinase: 110851060.
(2) Choline phosphate => CDP-choline. CTP + Choline phosphate <=> Diphosphate + CDP-choline (R01890, EC 2.7.7.15). Catalysed by choline-phosphate cytidylyltransferase: 110842831.
(3) CDP-choline => Phosphatidylcholine. CDP-choline + 1,2-Diacyl-sn-glycerol <=> CMP + Phosphatidylcholine (R01321, EC 2.7.8.2). Catalysed by choline/ethanolamine phosphotransferase: bbc (110850762).

## Phosphatidylethanolamine (PE) biosynthesis, ethanolamine => PE (module M00092, complete in this genome)
(1) Ethanolamine => Ethanolamine phosphate. ATP + Ethanolamine <=> ADP + Ethanolamine phosphate (R01468, EC 2.7.1.82). Catalysed by ethanolamine kinase: 110859778, 110862127; choline/ethanolamine kinase: 110851060.
(2) Ethanolamine phosphate => CDP-ethanolamine. CTP + Ethanolamine phosphate <=> Diphosphate + CDP-ethanolamine (R02038, EC 2.7.7.14). Catalysed by ethanolamine-phosphate cytidylyltransferase: 110861334, Pect (110862160).
(3) CDP-ethanolamine => Phosphatidylethanolamine. CDP-ethanolamine + 1,2-Diacyl-sn-glycerol <=> CMP + Phosphatidylethanolamine (R02057, EC 2.7.8.1). Catalysed by ethanolaminephosphotransferase: 110841773; choline/ethanolamine phosphotransferase: bbc.

## Phosphatidylethanolamine (PE) biosynthesis, PA => PS => PE (module M00093, partly present)
(1) Phosphatidate => CDP-diacylglycerol. CTP + Phosphatidate <=> Diphosphate + CDP-diacylglycerol (R01799, EC 2.7.7.41). Catalysed by phosphatidate cytidylyltransferase: Cds (110856424).
(2) CDP-diacylglycerol => Phosphatidylserine. Reaction R01800. No gene is listed for this step.
(3) Phosphatidylserine => Phosphatidylethanolamine. Phosphatidylserine <=> Phosphatidylethanolamine + CO2 (R02055, EC 4.1.1.65). Catalysed by phosphatidylserine decarboxylase: Pisd (110841706).

## Further reactions
- Choline => Acetylcholine. Acetyl-CoA + Choline <=> CoA + Acetylcholine (R01023, EC 2.3.1.6). Catalysed by choline O-acetyltransferase: VAChT (110862640).
- Acetylcholine => Choline. Acetylcholine + H2O <=> Choline + Acetate (R01026, EC 3.1.1.7). Catalysed by acetylcholinesterase: 110847931, 110856024, 110856555, 110852698, 110858203.
- Phosphatidylcholine => Phosphatidate. Phosphatidylcholine + H2O <=> Phosphatidate + Choline (R01310, EC 3.1.4.4). Catalysed by phospholipase D1/2: Pld (110858053); phospholipase D3/4: 110842684, 110846669.
- Phosphatidate => 1,2-Diacyl-sn-glycerol. Phosphatidate + H2O <=> 1,2-Diacyl-sn-glycerol + Orthophosphate (R02239, EC 3.1.3.4). Catalysed by phospholipid phosphatase: 110859793, 110847799; phosphatidate phosphatase LPIN: Lpin (110847271); diacylglycerol diphosphate phosphatase / phosphatidate phosphatase: 110862715, 110862726.
- 1,2-Diacyl-sn-glycerol => Phosphatidate. ATP + 1,2-Diacyl-sn-glycerol <=> ADP + Phosphatidate (R02240, EC 2.7.1.107). Catalysed by diacylglycerol kinase (ATP): 110862863, 110851109, 110848024.
- Phosphatidylcholine => 1-Acyl-sn-glycero-3-phosphocholine. Phosphatidylcholine + H2O <=> 1-Acyl-sn-glycero-3-phosphocholine + Fatty acid (R01315, EC 3.1.1.4). Catalysed by secretory phospholipase A2: 110856515, 110856517, 110862859, 110853446, 110861348, 110844249, 110862572, 110850584, 110859570; HRAS-like suppressor 3: 110858124, 110862918.
- 1-Acyl-sn-glycero-3-phosphocholine => Phosphatidylcholine. Acyl-CoA + 1-Acyl-sn-glycero-3-phosphocholine <=> CoA + Phosphatidylcholine (R01318, EC 2.3.1.23). Catalysed by lysophosphatidylcholine acyltransferase / lyso-PAF acetyltransferase: LPCAT (110855863); lysophospholipid acyltransferase 5: nes (110846287).
- Phosphatidylcholine => 2-Acyl-sn-glycero-3-phosphocholine. Phosphatidylcholine + H2O <=> 2-Acyl-sn-glycero-3-phosphocholine + Fatty acid (R01316, EC 3.1.1.32). Catalysed by HRAS-like suppressor 3: 110858124, 110862918.
- 1-Acyl-sn-glycero-3-phosphocholine => sn-Glycero-3-phosphocholine. 1-Acyl-sn-glycero-3-phosphocholine + H2O <=> sn-Glycero-3-phosphocholine + Fatty acid (R02746, EC 3.1.1.5). Catalysed by lysophospholipase III: 110858460; lysophospholipid hydrolase: 110845384, 110855858.
- sn-Glycero-3-phosphocholine => sn-Glycerol 3-phosphate + Choline. sn-Glycero-3-phosphocholine + H2O <=> Choline + sn-Glycerol 3-phosphate (R01030, EC 3.1.4.2, 3.1.4.46). Catalysed by glycerophosphoryl diester phosphodiesterase: 110844286, 110854210, 110853114; glycerophosphocholine phosphodiesterase GPCPD1: 110846680.
- sn-Glycerol 3-phosphate <=> Glycerone phosphate. sn-Glycerol 3-phosphate + NAD+ <=> Glycerone phosphate + NADH + H+ (R00842, EC 1.1.1.8). Catalysed by glycerol-3-phosphate dehydrogenase (NAD+): Gpdh1 (110848094).
- Glycerone phosphate => Acylglycerone phosphate. Acyl-CoA + Glycerone phosphate <=> CoA + Acylglycerone phosphate (R01013, EC 2.3.1.42). Catalysed by glyceronephosphate O-acyltransferase: Dhap-at (110843586).
- 1-Acyl-sn-glycerol 3-phosphate => Phosphatidate. Phosphatidate + CoA <=> 1-Acyl-sn-glycerol 3-phosphate + Acyl-CoA (R02241, EC 2.3.1.51). Catalysed by lysophosphatidate acyltransferase: 110860878, 110863137, 110852225; lysocardiolipin and lysophospholipid acyltransferase: 110861861, 110845298; lysophospholipid acyltransferase 1/2: 110845493; lysophosphatidic acid acyltransferase / lysophosphatidylinositol acyltransferase: 110857592, 110849741, 110854219.
- sn-Glycerol 3-phosphate <=> Glycerone phosphate. sn-Glycerol 3-phosphate + FAD <=> Glycerone phosphate + FADH2 (R00848, EC 1.1.5.3). Catalysed by glycerol-3-phosphate dehydrogenase: Gpo1 (110849774).
- sn-Glycerol 3-phosphate => 1-Acyl-sn-glycerol 3-phosphate. sn-Glycerol 3-phosphate + Acyl-CoA <=> 1-Acyl-sn-glycerol 3-phosphate + CoA (R00851, EC 2.3.1.15). Catalysed by glycerol-3-phosphate O-acyltransferase 1/2: 110845239, 110858114; glycerol-3-phosphate O-acyltransferase 3/4: 110861766, 110861224.
- Phosphatidylcholine => Phosphatidylserine. Phosphatidylcholine + L-Serine <=> Phosphatidylserine + Choline (R07377). Catalysed by phosphatidylserine synthase 1: 110846980.
- Phosphatidylserine => 2-Acyl-sn-glycero-3-phosphoserine. Phosphatidylserine + H2O <=> 2-Acyl-sn-glycero-3-phosphoserine + Fatty acid (R04034, EC 3.1.1.111, 3.1.1.32). Catalysed by phosphatidylserine sn-1 acylhydrolase: 110845572; HRAS-like suppressor 3: 110858124, 110862918.
- 2-Acyl-sn-glycero-3-phosphocholine => sn-Glycero-3-phosphocholine. 2-Acyl-sn-glycero-3-phosphocholine + H2O <=> sn-Glycero-3-phosphocholine + Fatty acid (R02747, EC 3.1.1.5). Catalysed by lysophospholipase II: 110858126, 110861503; lysophospholipid hydrolase: 110845384, 110855858.
- Phosphatidylethanolamine => Phosphatidate. Phosphatidylethanolamine + H2O <=> Ethanolamine + Phosphatidate (R02051, EC 3.1.4.4). Catalysed by phospholipase D1/2: Pld; phospholipase D3/4: 110842684, 110846669.
- Phosphatidylethanolamine => Ethanolamine phosphate + 1,2-Diacyl-sn-glycerol. Phosphatidylethanolamine + H2O <=> 1,2-Diacyl-sn-glycerol + Ethanolamine phosphate (R02052, EC 3.1.4.62). Catalysed by sphingomyelin synthase / ceramide phosphoethanolamine synthase / phosphatidylethanolamine phospholipase C: Dhpr (110853928), 110847378; ceramide phosphoethanolamine synthase / phosphatidylethanolamine phospholipase C: 110844652.
- Ethanolamine phosphate => Acetaldehyde. Ethanolamine phosphate + H2O <=> Acetaldehyde + Ammonia + Orthophosphate (R00748, EC 4.2.3.2). Catalysed by ethanolamine-phosphate phospho-lyase: 110851792.
- Ethanolamine phosphate => N-Methylethanolamine phosphate. S-Adenosyl-L-methionine + Ethanolamine phosphate <=> S-Adenosyl-L-homocysteine + N-Methylethanolamine phosphate (R02037, EC 2.1.1.103). Catalysed by phosphoethanolamine N-methyltransferase: 110846430, 110846434.
- N-Methylethanolamine phosphate => Phosphodimethylethanolamine. S-Adenosyl-L-methionine + N-Methylethanolamine phosphate <=> S-Adenosyl-L-homocysteine + Phosphodimethylethanolamine (R06868, EC 2.1.1.103). Catalysed by phosphoethanolamine N-methyltransferase: 110846430, 110846434.
- Phosphodimethylethanolamine => Choline phosphate. S-Adenosyl-L-methionine + Phosphodimethylethanolamine <=> S-Adenosyl-L-homocysteine + Choline phosphate (R06869, EC 2.1.1.103). Catalysed by phosphoethanolamine N-methyltransferase: 110846430, 110846434.
- Phosphatidylethanolamine => 1-Acyl-sn-glycero-3-phosphoethanolamine. Phosphatidylethanolamine + H2O <=> 1-Acyl-sn-glycero-3-phosphoethanolamine + Fatty acid (R02053, EC 3.1.1.4). Catalysed by secretory phospholipase A2: 110856515, 110856517, 110862859, 110853446, 110861348, 110844249, 110862572, 110850584, 110859570; HRAS-like suppressor 3: 110858124, 110862918.
- 1-Acyl-sn-glycero-3-phosphoethanolamine => sn-Glycero-3-phosphoethanolamine. 1-Acyl-sn-glycero-3-phosphoethanolamine + H2O <=> Fatty acid + sn-Glycero-3-phosphoethanolamine (R03416, EC 3.1.1.5). Catalysed by lysophospholipid hydrolase: 110845384, 110855858.
- sn-Glycero-3-phosphoethanolamine => Ethanolamine + sn-Glycerol 3-phosphate. sn-Glycero-3-phosphoethanolamine + H2O <=> Ethanolamine + sn-Glycerol 3-phosphate (R01470, EC 3.1.4.2, 3.1.4.46). Catalysed by glycerophosphoryl diester phosphodiesterase: 110844286, 110854210, 110853114; glycerophosphocholine phosphodiesterase GPCPD1: 110846680.
- 1-Acyl-sn-glycero-3-phosphoethanolamine => Phosphatidylethanolamine. Phosphatidylethanolamine + CoA <=> 1-Acyl-sn-glycero-3-phosphoethanolamine + Acyl-CoA (R04480, EC 2.3.1.23). Catalysed by lysophospholipid acyltransferase 5: nes; lysophospholipid acyltransferase 1/2: 110845493.
- Phosphatidylethanolamine => 2-Acyl-sn-glycero-3-phosphoethanolamine. Phosphatidylethanolamine + H2O <=> 2-Acyl-sn-glycero-3-phosphoethanolamine + Fatty acid (R02054, EC 3.1.1.32). Catalysed by HRAS-like suppressor 3: 110858124, 110862918.
- 2-Acyl-sn-glycero-3-phosphoethanolamine => sn-Glycero-3-phosphoethanolamine. 2-Acyl-sn-glycero-3-phosphoethanolamine + H2O <=> Fatty acid + sn-Glycero-3-phosphoethanolamine (R03417, EC 3.1.1.5). Catalysed by lysophospholipase II: 110858126, 110861503; lysophospholipid hydrolase: 110845384, 110855858.
- Phosphatidylethanolamine => Phosphatidylserine. Phosphatidylethanolamine + L-Serine <=> Phosphatidylserine + Ethanolamine (R07376, EC 2.7.8.29). Catalysed by phosphatidylserine synthase 2: 110846538.
- CDP-diacylglycerol => Phosphatidylglycerophosphate. CDP-diacylglycerol + sn-Glycerol 3-phosphate <=> CMP + Phosphatidylglycerophosphate (R01801, EC 2.7.8.5). Catalysed by CDP-diacylglycerol---glycerol-3-phosphate 3-phosphatidyltransferase: PGS1 (110851793).
- CDP-diacylglycerol + Phosphatidylglycerol => Cardiolipin. Phosphatidylglycerol + CDP-diacylglycerol <=> Cardiolipin + CMP (R02030, EC 2.7.8.41). Catalysed by cardiolipin synthase (CMP-forming): CLS (110844812).
- Monolysocardiolipin => Cardiolipin. Acyl-CoA + Monolysocardiolipin <=> CoA + Cardiolipin (R09037, EC 2.3.1.-). Catalysed by lysocardiolipin and lysophospholipid acyltransferase: 110861861, 110845298.
- CDP-diacylglycerol => 1-Phosphatidyl-D-myo-inositol. CDP-diacylglycerol + myo-Inositol <=> CMP + 1-Phosphatidyl-D-myo-inositol (R01802, EC 2.7.8.11). Catalysed by CDP-diacylglycerol--inositol 3-phosphatidyltransferase: Pis (110857987).
- 1-Acylglycerophosphoinositol => 1-Phosphatidyl-D-myo-inositol. Acyl-CoA + 1-Acylglycerophosphoinositol <=> CoA + 1-Phosphatidyl-D-myo-inositol (R09034, EC 2.3.1.-). Catalysed by lysocardiolipin and lysophospholipid acyltransferase: 110861861, 110845298; lysophosphatidic acid acyltransferase / lysophosphatidylinositol acyltransferase: 110857592, 110849741, 110854219.
- 1-Acyl-sn-glycero-3-phosphoserine => Phosphatidylserine. Acyl-CoA + 1-Acyl-sn-glycero-3-phosphoserine <=> CoA + Phosphatidylserine (R09035, EC 2.3.1.-). Catalysed by lysophospholipid acyltransferase 5: nes; lysophospholipid acyltransferase 1/2: 110845493.
- 1-Acyl-sn-glycero-3-phosphoglycerol => Phosphatidylglycerol. Acyl-CoA + 1-Acyl-sn-glycero-3-phosphoglycerol <=> CoA + Phosphatidylglycerol (R09036, EC 2.3.1.-). Catalysed by lysophosphatidylcholine acyltransferase / lyso-PAF acetyltransferase: LPCAT; lysocardiolipin and lysophospholipid acyltransferase: 110861861, 110845298; lysophosphatidylglycerol acyltransferase 1: 110856859.

## Compounds on the reference map, across all species
Acyl-CoA; L-Serine; Acetaldehyde; sn-Glycerol 3-phosphate; Glycerone phosphate; Choline; Phosphatidylcholine; Ethanolamine; CDP-diacylglycerol; CDP-choline; Phosphatidylglycerol; Ethanolamine phosphate; Phosphatidylethanolamine; Phosphatidate; CDP-glycerol; CDP-ethanolamine; Choline phosphate; sn-Glycerol 1-phosphate; 1,2-Diacyl-sn-glycerol; sn-Glycero-3-phosphocholine; 1-Acyl-sn-glycerol 3-phosphate; 1-Phosphatidyl-D-myo-inositol; N-Methylethanolamine phosphate; sn-Glycero-3-phosphoethanolamine; Phosphatidyl-N-methylethanolamine; Acetylcholine; Phosphatidylserine; Acylglycerone phosphate; 1-Acylglycerophosphoinositol; L-Serine-phosphoethanolamine; Phosphatidylglycerophosphate; 2-Acyl-sn-glycerol 3-phosphate; 1-Acyl-sn-glycero-3-phosphocholine; 2-Acyl-sn-glycero-3-phosphocholine; Phosphatidyl-N-dimethylethanolamine; 1-Acyl-sn-glycero-3-phosphoethanolamine; 3-(O-Geranylgeranyl)-sn-glycerol 1-phosphate; 2,3-Bis-(O-geranylgeranyl)-sn-glycerol 1-phosphate; 2-Acyl-sn-glycero-3-phosphoethanolamine; 2-Acyl-sn-glycero-3-phosphoserine; Aminoacyl-phosphatidylglycerol; Cardiolipin; Triethanolamine; Diethanolamine; Phosphodimethylethanolamine; CDP-2,3-bis-(O-geranylgeranyl)-sn-glycerol; 1-Acyl-sn-glycero-3-phosphoserine; 1-Acyl-sn-glycero-3-phosphoglycerol; Monolysocardiolipin; Diacylglycerylhomoserine; Diacylglyceryl-N,N,N-trimethylhomoserine; 2,3-Bis-(O-geranylgeranyl)-sn-glycero-1-phospho-L-serine; 2,3-Bis-(O-phytanyl)-sn-glycerol 1-phosphate; Heptaprenylglyceryl phosphate; Heptaprenylglycerol; Diacetylheptaprenylglycerol

## Modules complete in this genome
- Phosphatidylcholine (PC) biosynthesis, choline => PC (M00090)
- Phosphatidylethanolamine (PE) biosynthesis, ethanolamine => PE (M00092)

## Related pathways
- Glycolysis / Gluconeogenesis; Glycine, serine and threonine metabolism; Glycerolipid metabolism; Inositol phosphate metabolism; Glycosylphosphatidylinositol (GPI)-anchor biosynthesis; Ether lipid metabolism; Pyruvate metabolism
